Organism: Spirodela polyrhiza
Source: MapMan bin assignment (PLAZA 5.0)

Genes assigned to this bin (2):
- Spipo14G0046300
- Spipo19G0017200

MapMan bin: Phytohormone action > signalling peptides > NCRP (non-cysteine-rich-peptide) category > CIF-peptide activity > CIF/TWS1-peptide receptor (GSO)
Identifier: 11.10.1.4.3
Parent bin: Phytohormone action > signalling peptides > NCRP (non-cysteine-rich-peptide) category > CIF-peptide activity
